Organism: Asparagus officinalis
Source: MapMan bin assignment (PLAZA 5.0)

Nicotinate transporter (2):
evm.TU.AsparagusV1_01.3565.V1.1, evm.TU.AsparagusV1_05.3582.V1.1

Organic cation transporter (7):
evm.TU.AsparagusV1_01.3565.V1.1, evm.TU.AsparagusV1_03.1053.V1.1, evm.TU.AsparagusV1_03.1077.V1.1, evm.TU.AsparagusV1_03.1078.V1.1, evm.TU.AsparagusV1_04.545.V1.1, evm.TU.AsparagusV1_06.252.V1.1, evm.TU.AsparagusV1_07.3839.V1.1

MapMan bin: Solute transport > carrier-mediated transport > MFS superfamily > OCT family
Identifier: 24.2.2.3
Parent bin: Solute transport > carrier-mediated transport > MFS superfamily
Child terms with annotated genes: Solute transport > carrier-mediated transport > MFS superfamily > OCT family > nicotinate transporter (NiaP) (2); Solute transport > carrier-mediated transport > MFS superfamily > OCT family > organic cation transporter (OCT) (7)
